# Cell cycle organisation > mitosis and meiosis > meiotic recombination > meiotic crossover > class I interference-sensitive crossover pathway > MSH4-MSH5 Holliday junction stabilizing heterodimer > component MSH4

Organism: Gossypium hirsutum
Source: MapMan bin assignment (PLAZA 5.0)

Genes assigned to this bin (3):
- Gohir.A12G215932
- Gohir.D12G218532
- Gohir.A12G215866

Identifier: 13.3.5.5.1.2.1
Parent bin: Cell cycle organisation > mitosis and meiosis > meiotic recombination > meiotic crossover > class I interference-sensitive crossover pathway > MSH4-MSH5 Holliday junction stabilizing heterodimer
